One subsystem of AGORA2 Raoultella planticola ATCC 33531, a genome-scale metabolic model of Raoultella planticola ATCC 33531, version 2.01: 30 reactions and 34 genes.

- (R)-2,3-Dihydroxy-3-methylpentanoate + NADP+ <=> (R)-3-Hydroxy-3-methyl-2-oxopentanoate + H+ + NADPH in the cytosol. (R)-2,3-Dihydroxy-3-methylpentanoate:NADP+ oxidoreductase (EC 1.1.1.86), encoded by g.242501.CDS.3 or g.242501.CDS.3.
- (S)-2-Aceto-2-hydroxybutanoate <=> (R)-3-Hydroxy-3-methyl-2-oxopentanoate in the cytosol. (S)-2-Aceto-2-hydroxybutanoate isomerase (EC 1.1.1.86, 5.4.99.3), encoded by g.242501.CDS.3 or g.242501.CDS.3.
- 2 isobutyryl-CoA(4-) + O2 => 2 2-Methylprop-2-enoyl-CoA + 2 H2O in the cytosol. acyl-CoA dehydrogenase (Isobutiryl-CoA) (EC 1.3.8.1), encoded by g.242501.CDS.5057 or g.242501.CDS.2784 or g.242501.CDS.3499.
- (R)-2,3-Dihydroxy-3-methylbutanoate => 3-methyl-2-oxobutanoate + H2O in the cytosol. dihydroxy-acid dehydratase (2,3-dihydroxy-3-methylbutanoate) (EC 4.2.1.9), encoded by g.242501.CDS.839 or g.242501.CDS.578.
- 3-Carboxy-3-hydroxy-4-methylpentanoate + CoA + H+ <=> 3-methyl-2-oxobutanoate + Acetyl-CoA + H2O in the cytosol. 3-methyl-2-oxobutanoate synthase (EC 2.3.3.13, 4.1.3.12), encoded by g.242501.CDS.2145 or g.242501.CDS.789.
- 2-Oxoglutarate + L-valine <=> 3-methyl-2-oxobutanoate + L-glutamate in the cytosol. Valine Transaminase (EC 2.6.1.42, 2.6.1.6), encoded by g.242501.CDS.296.
- Pyruvate + L-valine <=> 3-methyl-2-oxobutanoate + L-alanine in the cytosol. Valine-pyruvate aminotransferase, reversible (EC 2.6.1.66), encoded by g.242501.CDS.1779.
- 2-Oxoglutarate + L-isoleucine <=> 3-methyl-2-oxopentanoate + L-glutamate in the cytosol. Isoleucine Transaminase (EC 2.6.1.42), encoded by g.242501.CDS.296.
- 3-methyl-2-oxopentanoate + CoA + NAD+ => 2-methylbutanoyl-CoA(4-) + CO2 + NADH in the cytosol. 2-oxoisovalerate dehydrogenase (acylating; 3-methyl-2-oxopentanoate) (EC 1.2.1.25), no gene assigned.
- 2 2-methylbutanoyl-CoA(4-) + O2 => 2 2-methylcrotonoyl-CoA(4-) + 2 H2O in the cytosol. (S)-2-methylbutanoyl-CoA:oxygen 2,3-oxidoreductase (EC 1.3.8.1), encoded by g.242501.CDS.5057 or g.242501.CDS.3499 or g.242501.CDS.2784.
- 2-Oxoglutarate + L-leucine <=> 4-methyl-2-oxopentanoate + L-glutamate in the cytosol. Leucine Transaminase (EC 2.6.1.42, 2.6.1.6, 2.6.1.67), encoded by g.242501.CDS.296.
- 4-methyl-2-oxopentanoate + CoA + NAD+ <=> CO2 + Isovaleryl-CoA + NADH in the cytosol. 2-oxoisovalerate dehydrogenase (acylating; 4-methyl-2-oxopentaoate) (EC 1.2.1.25), no gene assigned.
- (R)-2,3-Dihydroxy-3-methylpentanoate => 3-methyl-2-oxopentanoate + H2O in the cytosol. Dihydroxy-acid dehydratase (2,3-dihydroxy-3-methylpentanoate) (EC 4.2.1.9), encoded by g.242501.CDS.578 or g.242501.CDS.839.
- 3-hydroxy-2-methylpropanoate + NAD+ => 2-methyl-3-oxopropanoate + H+ + NADH in the cytosol. 3 hydroxyisobutyrate dehydrogenase (EC 1.1.1.31), encoded by g.242501.CDS.3030 or g.242501.CDS.2887 or g.242501.CDS.116.
- 2-methyl-3-oxopropanoate + CoA + NAD+ => CO2 + NADH + Propanoyl-CoA in the cytosol. methylmalonate-semialdehyde dehydrogenase (EC 1.2.1.27), encoded by g.242501.CDS.550.
- 3-Carboxy-2-hydroxy-4-methylpentanoate + NAD+ <=> 3-Carboxy-4-methyl-2-oxopentanoate + H+ + NADH in the cytosol. 3-isopropylmalate dehydrogenase (EC 1.1.1.85), encoded by g.242501.CDS.642 or g.242501.CDS.642.
- 3-Carboxy-4-methyl-2-oxopentanoate + H+ => 4-methyl-2-oxopentanoate + CO2 in the cytosol. 2-Oxo-4-methyl-3-carboxypentanoate decarboxylation (EC 1.1.1.85), encoded by g.242501.CDS.642.
- 3-Carboxy-2-hydroxy-4-methylpentanoate <=> 2-Isopropylmaleate + H2O in the cytosol. 3-isopropylmalate dehydratase (EC 4.2.1.33), encoded by g.242501.CDS.375 or g.242501.CDS.359 or (g.242501.CDS.375 and g.242501.CDS.359).
- 2-Isopropylmaleate + H2O <=> 3-Carboxy-3-hydroxy-4-methylpentanoate in the cytosol. 2-isopropylmalate hydratase (EC 4.2.1.33), encoded by g.242501.CDS.375 or g.242501.CDS.359 or (g.242501.CDS.375 and g.242501.CDS.359).
- (R)-2,3-Dihydroxy-3-methylbutanoate + NADP+ <=> (S)-2-Acetolactate + H+ + NADPH in the cytosol. ketol-acid reductoisomerase (2,3-dihydroxy-3-methylbutanoate) (EC 1.1.1.86), encoded by g.242501.CDS.3 or g.242501.CDS.3.
- (S)-2-Acetolactate + Thiamine diphosphate <=> Hydroxy ethyl Thiamin diphosphate + Pyruvate in the cytosol. 2-Acetolactate pyruvate-lyase (carboxylating) (EC 2.2.1.6), encoded by ((g.242501.CDS.421 or g.242501.CDS.712 or g.242501.CDS.1163) and (g.242501.CDS.114 or g.242501.CDS.1020 or g.242501.CDS.1328 or g.242501.CDS.155)) or g.242501.CDS.3422.
- 2-Oxobutanoate + Hydroxy ethyl Thiamin diphosphate <=> (S)-2-Aceto-2-hydroxybutanoate + Thiamine diphosphate in the cytosol. (S)-2-Aceto-2-hydroxybutanoate pyruvate-lyase (carboxylating) (EC 2.2.1.6), encoded by (g.242501.CDS.155 or g.242501.CDS.114 or g.242501.CDS.1020 or g.242501.CDS.1328) and (g.242501.CDS.421 or g.242501.CDS.712 or g.242501.CDS.1163).
- H+ + Pyruvate + Thiamine diphosphate => CO2 + Hydroxy ethyl Thiamin diphosphate in the cytosol. pyruvatethiamin diphosphate acetaldehydetransferase (EC 2.2.1.6), encoded by g.242501.CDS.2073 or ((g.242501.CDS.1020 or g.242501.CDS.114 or g.242501.CDS.1328 or g.242501.CDS.155) and (g.242501.CDS.421 or g.242501.CDS.1163 or g.242501.CDS.712)) or g.242501.CDS.3422 or g.242501.CDS.323 or g.242501.CDS.2073.
- S-Acetyldihydrolipoamide + Thiamine diphosphate => Hydroxy ethyl Thiamin diphosphate + lipoamide in the cytosol. Lipoamide synthase (EC 1.2.4.1), encoded by g.242501.CDS.323.
- (S)-2-Acetolactate <=> 2-Oxo-3-hydroxyisovalerate in the cytosol. (S)-2-Acetolactate isomerase (EC 5.4.99.3, 1.1.1.86), encoded by g.242501.CDS.3.
- (R)-2,3-Dihydroxy-3-methylbutanoate + NADP+ <=> 2-Oxo-3-hydroxyisovalerate + H+ + NADPH in the cytosol. ketol-acid reductoisomerase (2,3-dihydroxy-3-methylbutanoate) (EC 1.1.1.86), encoded by g.242501.CDS.3 or g.242501.CDS.3.
- 2-methylacetoacetyl-CoA(4-) + CoA => Acetyl-CoA + Propanoyl-CoA in the cytosol. 2-Methylacetyl-CoA thiolase (EC 2.3.1.16), encoded by g.242501.CDS.3717 or g.242501.CDS.1324 or g.242501.CDS.1948 or g.242501.CDS.707.
- CoA + NAD+ + Propanal => H+ + NADH + Propanoyl-CoA in the cytosol. methylmalonate-semialdehyde dehydrogenase (propanol) (EC 1.2.1.27), encoded by g.242501.CDS.3210.
- CoA + 3-oxopropanoate + NAD+ => Acetyl-CoA + CO2 + NADH in the cytosol. methylmalonate-semialdehyde dehydrogenase (malonic semialdehyde) (EC 1.2.1.27), encoded by g.242501.CDS.550.
- Acetoacetate + Succinyl-CoA => Acetoacetyl-CoA + Succinate in the cytosol. 3-oxoacid CoA-transferase (Succinyl-CoA: acetoacetate) (EC 2.8.3.5), encoded by g.242501.CDS.3927 or g.242501.CDS.3716.

Genes: g.242501.CDS.3, g.242501.CDS.2145, g.242501.CDS.789, g.242501.CDS.155, g.242501.CDS.114, g.242501.CDS.1020, g.242501.CDS.1328, g.242501.CDS.421, g.242501.CDS.712, g.242501.CDS.1163, g.242501.CDS.2073, g.242501.CDS.3422, g.242501.CDS.323, g.242501.CDS.5057, g.242501.CDS.3499, g.242501.CDS.2784, g.242501.CDS.839, g.242501.CDS.578, g.242501.CDS.3030, g.242501.CDS.2887, g.242501.CDS.116, g.242501.CDS.296, g.242501.CDS.642, g.242501.CDS.375, g.242501.CDS.359, g.242501.CDS.3717, g.242501.CDS.1324, g.242501.CDS.1948, g.242501.CDS.707, g.242501.CDS.550, g.242501.CDS.3210, g.242501.CDS.3927, g.242501.CDS.3716, g.242501.CDS.1779

Subsystem: Valine, leucine, and isoleucine metabolism